Pathway: Pyruvate metabolism - Halomonas elongata
KEGG pathway hel00620
Organism: Halomonas elongata (Prokaryotes > Bacteria > other Gammaproteobacteria > Halomonas)
The steps and any description are KEGG's general ones. This genome's genes are matched to them by orthology.
Class: Metabolism > Carbohydrate metabolism

Pyruvate oxidation, pyruvate => acetyl-CoA (module M00307, complete in this genome)
1. Pyruvate + Thiamin diphosphate => 2-(alpha-Hydroxyethyl)thiamine diphosphate. Pyruvate + Thiamin diphosphate <=> 2-(alpha-Hydroxyethyl)thiamine diphosphate + CO2 (R00014, EC 1.2.4.1). Catalysed by pyruvate dehydrogenase E1 component: aceE (HELO_3572).
2. 2-(alpha-Hydroxyethyl)thiamine diphosphate + Enzyme N6-(lipoyl)lysine <=> [Dihydrolipoyllysine-residue acetyltransferase] S-acetyldihydrolipoyllysine + Thiamin diphosphate (R03270, EC 1.2.4.1). Catalysed by pyruvate dehydrogenase E1 component: aceE.
3. [Dihydrolipoyllysine-residue acetyltransferase] S-acetyldihydrolipoyllysine <=> Acetyl-CoA + Enzyme N6-(dihydrolipoyl)lysine. Acetyl-CoA + Enzyme N6-(dihydrolipoyl)lysine <=> CoA + [Dihydrolipoyllysine-residue acetyltransferase] S-acetyldihydrolipoyllysine (R02569, EC 2.3.1.12). Catalysed by pyruvate dehydrogenase E2 component (dihydrolipoyllysine-residue acetyltransferase): aceF (HELO_3571).
- Alternative to steps 1-3: Pyruvate => Acetyl-CoA. Pyruvate + CoA + NAD+ <=> Acetyl-CoA + CO2 + NADH + H+ (R00209, EC 1.2.1.104). Catalysed by pyruvate dehydrogenase E1 component: aceE; dihydrolipoyl dehydrogenase: lpd (HELO_3110); pyruvate dehydrogenase E2 component (dihydrolipoyllysine-residue acetyltransferase): aceF.
4. Enzyme N6-(dihydrolipoyl)lysine <=> Enzyme N6-(lipoyl)lysine. Enzyme N6-(dihydrolipoyl)lysine + NAD+ <=> Enzyme N6-(lipoyl)lysine + NADH + H+ (R07618, EC 1.8.1.4). Catalysed by dihydrolipoyl dehydrogenase: lpd.

CAM (Crassulacean acid metabolism), dark (module M00168, complete in this genome)
1. Phosphoenolpyruvate + CO2 => Oxaloacetate. Orthophosphate + Oxaloacetate <=> H2O + Phosphoenolpyruvate + CO2 (R00345, EC 4.1.1.31). Catalysed by phosphoenolpyruvate carboxylase: ppc (HELO_3010).
2. Oxaloacetate <=> (S)-Malate. (S)-Malate + NAD+ <=> Oxaloacetate + NADH + H+ (R00342, EC 1.1.1.37). Catalysed by malate dehydrogenase: mdh (HELO_1693).

Further reactions
- (S)-Malate <=> Pyruvate + CO2. (S)-Malate + NADP+ <=> Pyruvate + CO2 + NADPH + H+ (R00216, EC 1.1.1.40). Catalysed by malate dehydrogenase (oxaloacetate-decarboxylating)(NADP+): maeB (HELO_3763).
- Pyruvate <=> Phosphoenolpyruvate. ATP + Pyruvate + H2O <=> AMP + Phosphoenolpyruvate + Orthophosphate (R00199, EC 2.7.9.2). Catalysed by pyruvate, water dikinase: ppsA (HELO_2433).
- Phosphoenolpyruvate => Pyruvate. ATP + Pyruvate <=> ADP + Phosphoenolpyruvate (R00200, EC 2.7.1.40). Catalysed by pyruvate kinase: pykA1 (HELO_4243), pykA2 (HELO_1605).
- Acetyl phosphate => Acetate. Acetyl phosphate + H2O <=> Acetate + Orthophosphate (R00317, EC 3.6.1.7). Catalysed by acylphosphatase: acyP (HELO_2553).
- Acetate <=> Acetyl adenylate. ATP + Acetate <=> Diphosphate + Acetyl adenylate (R00316, EC 6.2.1.1). Catalysed by acetyl-CoA synthetase: HELO_2142, acsA (HELO_3563).
- Acetyl adenylate <=> Acetyl-CoA. Acetyl adenylate + CoA <=> AMP + Acetyl-CoA (R00236, EC 6.2.1.1). Catalysed by acetyl-CoA synthetase: HELO_2142, acsA.
- Acetyl-CoA => Acetoacetyl-CoA. 2 Acetyl-CoA <=> CoA + Acetoacetyl-CoA (R00238, EC 2.3.1.9). Catalysed by acetyl-CoA C-acetyltransferase: phbA (HELO_4131), thlA (HELO_2140), HELO_3947.
- Acetyl-CoA => (S)-Malate. (S)-Malate + CoA <=> Acetyl-CoA + H2O + Glyoxylate (R00472, EC 2.3.3.9). Catalysed by malate synthase: glcB (HELO_4288).
- (S)-Malate <=> Pyruvate. (S)-Malate + NAD+ <=> Pyruvate + CO2 + NADH + H+ (R00214, EC 1.1.1.38). Catalysed by malate dehydrogenase (oxaloacetate-decarboxylating): maeA (HELO_3817).
- Pyruvate => Oxaloacetate. ATP + Pyruvate + HCO3- <=> ADP + Orthophosphate + Oxaloacetate (R00344, EC 6.4.1.1). Catalysed by pyruvate carboxylase subunit A: HELO_2206.
- Acetyl-CoA => Malonyl-CoA. ATP + Acetyl-CoA + HCO3- <=> ADP + Orthophosphate + Malonyl-CoA (R00742, EC 6.4.1.2). Catalysed by acetyl-CoA carboxylase, biotin carboxylase subunit: accC (HELO_2180); acetyl-CoA carboxylase carboxyl transferase subunit alpha: accA (HELO_3788); acetyl-CoA carboxylase carboxyl transferase subunit beta: accD (HELO_2240); acetyl-CoA carboxylase biotin carboxyl carrier protein: accB (HELO_2181).
- Acetyl-CoA <=> Acetate. Acetyl-CoA + Propanoate <=> Acetate + Propanoyl-CoA (R00928, EC 2.8.3.1). Catalysed by propionate CoA-transferase: ydiF (HELO_3948).
- Acetyl-CoA => alpha-Isopropylmalate. alpha-Isopropylmalate + CoA <=> Acetyl-CoA + 3-Methyl-2-oxobutanoic acid + H2O (R01213, EC 2.3.3.13). Catalysed by 2-isopropylmalate synthase: leuA (HELO_1726).
- Oxaloacetate <=> Phosphoenolpyruvate. ATP + Oxaloacetate <=> ADP + Phosphoenolpyruvate + CO2 (R00341, EC 4.1.1.49). Catalysed by phosphoenolpyruvate carboxykinase (ATP): pckA (HELO_1685).
- Phosphoenolpyruvate => Pyruvate. Nucleoside triphosphate + Pyruvate <=> NDP + Phosphoenolpyruvate (R02320, EC 2.7.1.40). Catalysed by pyruvate kinase: pykA1, pykA2.
- Oxaloacetate => Pyruvate. Oxaloacetate + 2 Sodium cation <=> Pyruvate + CO2 + 2 Sodium cation (R12212, EC 7.2.4.2). Catalysed by oxaloacetate decarboxylase (Na+ extruding) subunit alpha: oadA (HELO_3735); oxaloacetate decarboxylase (Na+ extruding) subunit gamma: oadC (HELO_3736); carboxybiotin decarboxylase: oadB (HELO_3734).
- (S)-Malate <=> Fumarate. (S)-Malate <=> Fumarate + H2O (R01082, EC 4.2.1.2). Catalysed by fumarate hydratase, class I: fumA (HELO_2547); fumarate hydratase, class II: fumC (HELO_2298).
- (S)-Lactate => Pyruvate. (S)-Lactate + 2 Ferricytochrome c <=> Pyruvate + 2 Ferrocytochrome c + 2 H+ (R00196, EC 1.1.2.3). Catalysed by L-lactate dehydrogenase (cytochrome): lldD (HELO_1220).
- Ethanol <=> Acetaldehyde. Ethanol + NADP+ <=> Acetaldehyde + NADPH + H+ (R00746, EC 1.1.1.2). Catalysed by alcohol dehydrogenase (NADP+): HELO_2895.
- Acetaldehyde <=> Acetate. Acetaldehyde + NADP+ + H2O <=> Acetate + NADPH + H+ (R00711, EC 1.2.1.-). Catalysed by aldehyde dehydrogenase: acoD (HELO_2817).
- Ethanol <=> Acetaldehyde. Ethanol + NAD+ <=> Acetaldehyde + NADH + H+ (R00754, EC 1.1.1.1). Catalysed by S-(hydroxymethyl)glutathione dehydrogenase / alcohol dehydrogenase: frmA (HELO_3466); alcohol dehydrogenase, propanol-preferring: adh2 (HELO_2818).
- (R)-S-Lactoylglutathione => (R)-Lactate. (R)-S-Lactoylglutathione + H2O <=> Glutathione + (R)-Lactate (R01736, EC 3.1.2.6). Catalysed by hydroxyacylglutathione hydrolase: gloB (HELO_2694).
- (R)-Lactaldehyde <=> Methylglyoxal. (R)-Lactaldehyde + NAD+ <=> Methylglyoxal + NADH + H+ (R02527, EC 1.1.1.79). Catalysed by glyoxylate/hydroxypyruvate reductase: ghrA (HELO_3667).
- Methylglyoxal => Pyruvate. Methylglyoxal + NAD+ + H2O <=> Pyruvate + NADH + H+ (R00203, EC 1.2.1.22). Catalysed by lactaldehyde dehydrogenase / glycolaldehyde dehydrogenase: aldA (HELO_4215).
- (S)-Lactaldehyde => (S)-Lactate. (S)-Lactaldehyde + NAD+ + H2O <=> (S)-Lactate + NADH + H+ (R01446, EC 1.2.1.22). Catalysed by lactaldehyde dehydrogenase / glycolaldehyde dehydrogenase: aldA.
- (R)-S-Lactoylglutathione <=> Methylglyoxal. (R)-S-Lactoylglutathione <=> Glutathione + Methylglyoxal (R02530, EC 4.4.1.5). Catalysed by lactoylglutathione lyase: HELO_3880, gloA (HELO_4299).

Modules complete in this genome
- CAM (Crassulacean acid metabolism), dark (M00168)
- Pyruvate oxidation, pyruvate => acetyl-CoA (M00307)
